Organism: Apibacter raozihei HY041, genome GCF_004014855.1 (Bacteroidota); 3 of 3 orthologous groups of one pathway present.

- LipA, Lipoate synthase (COG0320; EC 2.8.1.8): EOV51_RS03130 (WP_181951006.1, 285 aa)
  [[Fe-S] cluster scaffold protein carrying a second [4Fe-4S](2+) cluster] + N(6)-octanoyl-L-lysyl-[protein] + 2 oxidized [2Fe-2S]-[ferredoxin] + 2 S-adenosyl-L-methionine + 4 H(+) = [[Fe-S] cluster scaffold protein] + N(6)-[(R)-dihydrolipoyl]-L-lysyl-[protein] + 4 Fe(3+) + 2 hydrogen sulfide + 2 5'-deoxyadenosine + 2 L-methionine + 2 reduced [2Fe-2S]-[ferredoxin]
- LipB, Lipoate-protein ligase B (COG0321; EC 2.3.1.181): EOV51_RS14535 (WP_128153250.1, 236 aa)
  octanoyl-[ACP] + L-lysyl-[protein] = N(6)-octanoyl-L-lysyl-[protein] + holo-[ACP] + H(+)
- LplA, Lipoate-protein ligase A (COG0095; EC 6.3.1.20): EOV51_RS05060 (WP_128150493.1, 332 aa)
  L-lysyl-[lipoyl-carrier protein] + (R)-lipoate + ATP = N(6)-[(R)-lipoyl]-L-lysyl-[lipoyl-carrier protein] + AMP + diphosphate + H(+)

Pathway or system: Lipoate biosynthesis.
